Organism: Mycobacterium decipiens. Proteins placed by automatic annotation (unreviewed entries).

Member: thymidylate synthase (EC 2.1.1.45). Genes: thyA (B8W66_04500, A0A1X2LYJ5)
  dUMP + (6R)-5,10-methylene-5,6,7,8-tetrahydrofolate = 7,8-dihydrofolate + dTMP [RHEA:12104]
Member: thymidylate synthase (FAD) (EC 2.1.1.148). Genes: thyX (B8W66_04465, A0A1X2LYT1)
  dUMP + (6R)-5,10-methylene-5,6,7,8-tetrahydrofolate + NADPH + H(+) = dTMP + (6S)-5,6,7,8-tetrahydrofolate + NADP(+) [RHEA:29043]

Pathway: dTTP biosynthesis (pyrimidine metabolism) in Mycobacterium decipiens.
